Plant hormone signal transduction - Castanea sativa (European chestnut)
KEGG pathway csaa04075
Organism: Castanea sativa (European chestnut) (Eukaryotes > Plants > Eudicots > Beech family)
Genes are placed on KEGG's reference pathway by orthology. The organism may not use every step.
Only part of this genome's gene assignments is listed here.
Class: Environmental Information Processing > Signal transduction

Interactions and regulation (reference wiring, genes placed by orthology):
Key: -> activation, -| inhibition, => induced expression, =| repressed expression, --- binding, -+- dissociation, ..> indirect effect, -/- lost interaction, ... state change.
Indole-3-acetate is linked to 142613355 [TIR1]/142636673 [TIR1]/142605653 [AFB2_3] and 142621896 [TMK]/142626374 [TMK] (relation type not given)
142621896 [TMK]/142626374 [TMK] -> 142636736 [MKK4_5] (phosphorylation)
142621896 [TMK]/142626374 [TMK] -| 142609597 [PP2C]/142612763 [PP2C] (phosphorylation)
142636736 [MKK4_5] -> 142607476 [MPK3]/142631304 [MPK6] (phosphorylation)
142607411 [ARF] group (142607411 [ARF], 142607834 [ARF], 142609688 [ARF], 142611123 [ARF], 142613010 [ARF], 142621975 [ARF], 142641633 [ARF], 142643021 [ARF]) => 142629630 [GH3]/142638655 [GH3]; 142611422 [SAUR] group (142611422 [SAUR], 142614880 [SAUR], 142614987 [SAUR], 142621320 [SAUR], 142632537 [SAUR], 142633075 [SAUR], 142641338 [SAUR], 142642324 [SAUR], 142642501 [SAUR], 142643211 [SAUR], 142643215 [SAUR], 142644144 [SAUR])
Zeatin/N6-(Delta2-Isopentenyl)-adenine/Dihydrozeatin is linked to 142627265 [AHK2_3_4]/142628174 [AHK2_3_4] (relation type not given)
142624759 [ARR-B] => 142629329 [ARR-A]/142630798 [ARR-A]
142609597 [PP2C]/142612763 [PP2C] -| 142613520 [SNRK2]/142613628 [SNRK2]/142623661 [SNRK2] (dephosphorylation)
Brassinolide is linked to 142624365 [BRI1] (relation type not given)
142624365 [BRI1] -> 142611847 [BSK] (phosphorylation)
142636736 [MKK4_5] -> 142631304 [MPK6] (phosphorylation)
142631304 [MPK6] -> 142611399 [EIN2] (indirect effect)
(-)-Jasmonoyl-L-isoleucine is linked to 142611024 [COI-1]/142638604 [COI-1] (relation type not given)
Salicylate is linked to 142610744 [NPR1] group (142610744 [NPR1], 142625912 [NPR1], 142640457 [NPR1], 142643274 [NPR1]) (relation type not given)
142610744 [NPR1] group -> 142606813 [TGA]
142606813 [TGA] => 142605392 [PR1] group (142605392 [PR1], 142625326 [PR1], 142642493 [PR1], 142642598 [PR1], 142644664 [PR1], 142644679 [PR1])
142611670 [PSK]/142625842 [PSK] -> 142629338 [PSKR1]
142629338 [PSKR1] -> 142607821 [CPK] group (142607821 [CPK], 142610621 [CPK], 142610986 [CPK], 142611744 [CPK], 142615836 [CPK], 142631793 [CPK], 142642684 [CPK], 142643737 [CPK])

Genes:
142621896: receptor protein kinase TMK1 [K00924; EC 2.7.11.1]
142626374: receptor-like kinase TMK4 [K00924; EC 2.7.11.1]
142607821: calcium-dependent protein kinase 17-like [K13412; EC 2.7.11.1]
142610621: LOW QUALITY PROTEIN: calcium-dependent protein kinase 32-like [K13412; EC 2.7.11.1]
142610986: calcium-dependent protein kinase 26-like isoform X1 [K13412; EC 2.7.11.1]
142611744: calcium-dependent protein kinase 29-like [K13412; EC 2.7.11.1]
142615836: calcium-dependent protein kinase 1-like [K13412; EC 2.7.11.1]
142631793: calcium-dependent protein kinase 10 [K13412; EC 2.7.11.1]
142642684: calcium-dependent protein kinase 26 [K13412; EC 2.7.11.1]
142643737: CDPK-related kinase 5-like [K13412; EC 2.7.11.1]
142636736: mitogen-activated protein kinase kinase 4/5 [K13413; EC 2.7.12.2]
142624365: protein brassinosteroid insensitive 1 [K13415; EC 2.7.10.1, 2.7.11.1]
142605392: basic form of pathogenesis-related protein 1-like [K13449]
142625326: pathogenesis-related protein 1C-like [K13449]
142642493: pathogenesis-related protein 1-like [K13449]
142642598: pathogenesis-related protein 1-like [K13449]
142644664: basic form of pathogenesis-related protein 1-like [K13449]
142644679: basic form of pathogenesis-related protein 1-like [K13449]
142611024: coronatine-insensitive protein 1-like [K13463]
142638604: coronatine-insensitive protein 1 [K13463]
142606813: transcription factor TGA9 [K14431]
142613355: protein TRANSPORT INHIBITOR RESPONSE 1-like [K14485]
142636673: protein AUXIN SIGNALING F-BOX 3-like [K14485]
142607411: auxin response factor 4 isoform X1 [K14486]
142607834: auxin response factor 18 [K14486]
142609688: auxin response factor 8 isoform X1 [K14486]
142611123: auxin response factor 18-like [K14486]
142613010: auxin response factor 5 [K14486]
142621975: auxin response factor 9 [K14486]
142641633: auxin response factor 18-like [K14486]
142643021: auxin response factor 19-like [K14486]
142629630: indole-3-acetic acid-amido synthetase GH3.17-like [K14487]
142638655: indole-3-acetic acid-amido synthetase GH3.10 isoform X1 [K14487]
142611422: indole-3-acetic acid-induced protein ARG7 [K14488]
142614880: auxin-responsive protein SAUR71-like [K14488]
142614987: auxin-responsive protein SAUR67 [K14488]
142621320: auxin-responsive protein SAUR32 [K14488]
142632537: auxin-induced protein 6B-like [K14488]
142633075: uncharacterized protein LOC142633075 [K14488]
142641338: auxin-induced protein 15A-like [K14488]
142642324: protein SMALL AUXIN UP-REGULATED RNA 10-like isoform X1 [K14488]
142642501: auxin-responsive protein SAUR15-like [K14488]
142643211: auxin-responsive protein SAUR21-like [K14488]
142643215: auxin-responsive protein SAUR23-like [K14488]
142644144: auxin-induced protein 6B-like [K14488]
142627265: histidine kinase 3 [K14489; EC 2.7.13.3]
142628174: histidine kinase CRE1-like [K14489; EC 2.7.13.3]
142624759: two-component response regulator ARR2-like isoform X1 [K14491]
142629329: two-component response regulator ARR5-like [K14492]
142630798: two-component response regulator ARR5-like [K14492]
142622182: F-box protein GID2-like [K14495]
142641465: F-box protein GID2-like [K14495]
142609597: putative protein phosphatase 2C 8 isoform X1 [K14497; EC 3.1.3.16]
142612763: protein phosphatase 2C 50-like [K14497; EC 3.1.3.16]
142613520: serine/threonine-protein kinase SAPK3-like [K14498; EC 2.7.11.1]
142613628: serine/threonine-protein kinase SAPK2 [K14498; EC 2.7.11.1]
142623661: serine/threonine-protein kinase SAPK2 [K14498; EC 2.7.11.1]
142611847: serine/threonine-protein kinase BSK2-like [K14500; EC 2.7.11.1]
142621593: putative xyloglucan endotransglucosylase/hydrolase protein 23 [K14504; EC 2.4.1.207]
142642958: putative xyloglucan endotransglucosylase/hydrolase protein 23 [K14504; EC 2.4.1.207]
142644151: xyloglucan endotransglucosylase/hydrolase protein 22-like [K14504; EC 2.4.1.207]
142644331: xyloglucan endotransglucosylase/hydrolase protein 22-like [K14504; EC 2.4.1.207]
142617158: jasmonic acid-amino synthetase [K14506; EC 6.3.2.52]
142610744: BTB\/POZ domain and ankyrin repeat-containing protein NBCL [K14508]
142625912: BTB\/POZ domain and ankyrin repeat-containing protein NPR1-like [K14508]
142640457: BTB\/POZ domain and ankyrin repeat-containing protein NPR1-like [K14508]
142643274: BTB\/POZ domain and ankyrin repeat-containing protein NPR1-like isoform X1 [K14508]
142631304: mitogen-activated protein kinase 6 [K14512; EC 2.7.11.24]
142611399: ethylene-insensitive protein 2 [K14513]
142613530: EIN3-binding F-box protein 1-like [K14515]
142638324: EIN3-binding F-box protein 1-like [K14515]
142618407: ethylene-response factor C3 [K14516]
142623507: ethylene-response factor C3 [K14516]
142617900: transcription factor UNE10 [K16189]
142619902: transcription factor PIF1 [K16189]
142631927: transcription factor PIF7 [K16189]
142607476: mitogen-activated protein kinase 3 [K20536; EC 2.7.11.24]
142629338: phytosulfokine receptor 1 [K27625; EC 2.7.11.1, 4.6.1.2]
142611670: phytosulfokines [K27627]
142625842: phytosulfokines 3-like [K27627]
142607369: U-box domain-containing protein 13-like isoform X1 [K27628; EC 2.3.2.27]
142610806: U-box domain-containing protein 13-like [K27628; EC 2.3.2.27]
142640498: U-box domain-containing protein 14 [K27628; EC 2.3.2.27]
142605653: protein auxin signaling F-box 2/3 [K27740]
